Transport, periplasmatic in Alistipes timonensis ERR2221390
Subsystem of AGORA2 Alistipes timonensis ERR2221390, a genome-scale metabolic model of Alistipes timonensis ERR2221390, version 2.01. It holds 144 reactions.

reaction | equation | compartment | EC | gene rule | PMID
meso-2,6-Diaminoheptanedioate diffusion extracellular to periplasm | meso-2,6-Diaminoheptanedioate [extracellular space] <=> meso-2,6-Diaminoheptanedioate [periplasm] | several | - | - | -
M-diaminopimelic acid ABC transport, periplasmatic | meso-2,6-Diaminoheptanedioate [periplasm] + ATP [cytosol] + H2O [cytosol] => meso-2,6-Diaminoheptanedioate [cytosol] + ADP [cytosol] + H+ [cytosol] + phosphate [cytosol] | several | - | - | -
2-Oxobutanoate diffusion extracellular to periplasm | 2-Oxobutanoate [extracellular space] <=> 2-Oxobutanoate [periplasm] | several | - | - | -
2-Oxobutanoate transport via proton symport, reversible, periplasmatic | 2-Oxobutanoate [periplasm] + H+ [periplasm] <=> 2-Oxobutanoate [cytosol] + H+ [cytosol] | several | - | - | -
acetate diffusion extracellular to periplasm | Acetate [extracellular space] <=> Acetate [periplasm] | several | - | - | -
acetate transporter, periplasmatic | Acetate [periplasm] <=> Acetate [cytosol] | several | - | - | -
Adenosine diffusion extracellular to periplasm | Adenosine [extracellular space] <=> Adenosine [periplasm] | several | - | - | -
Adenosine Transport Cnt3, periplasmatic | Adenosine [periplasm] + H+ [periplasm] <=> Adenosine [cytosol] + H+ [cytosol] | several | - | - | -
Adenosylcobalamin diffusion extracellular to periplasm | Adenosylcobalamin [extracellular space] <=> Adenosylcobalamin [periplasm] | several | - | - | -
Adenosylcobalamin transport via ABC system, periplasmatic | Adenosylcobalamin [periplasm] + ATP [cytosol] + H2O [cytosol] => Adenosylcobalamin [cytosol] + ADP [cytosol] + H+ [cytosol] + phosphate [cytosol] | several | - | - | -
L-arginine diffusion extracellular to periplasm | L-arginine [extracellular space] <=> L-arginine [periplasm] | several | - | - | -
L-arginine transport via ABC system, periplasmatic | L-arginine [periplasm] + ATP [cytosol] + H2O [cytosol] => ADP [cytosol] + L-arginine [cytosol] + H+ [cytosol] + phosphate [cytosol] | several | 3.6.3.21 | - | -
calcium(2+) diffusion extracellular to periplasm | calcium(2+) [extracellular space] <=> calcium(2+) [periplasm] | several | 3.6.3.8 | - | -
Calcium transport via proton antiport, irreversible, periplasmatic | calcium(2+) [periplasm] + H+ [cytosol] => calcium(2+) [cytosol] + H+ [periplasm] | several | - | - | -
Cob(I)alamin diffusion extracellular to periplasm | Cob(I)alamin [extracellular space] <=> Cob(I)alamin [periplasm] | several | - | - | -
Cob(1)alamin transport via ABC system, periplasmatic | ATP [cytosol] + Cob(I)alamin [periplasm] + H2O [cytosol] => ADP [cytosol] + Cob(I)alamin [cytosol] + H+ [cytosol] + phosphate [cytosol] | several | 3.6.3.33 | - | -
Cob(II)alamin diffusion extracellular to periplasm | Cob(II)alamin [extracellular space] <=> Cob(II)alamin [periplasm] | several | - | - | -
Cob(II)alamin transport via ABC system, periplasmatic | ATP [cytosol] + Cob(II)alamin [periplasm] + H2O [cytosol] => ADP [cytosol] + Cob(II)alamin [cytosol] + H+ [cytosol] + phosphate [cytosol] | several | - | - | -
cadmium transport out via ABC system, periplasmatic | ATP [cytosol] + Cadmium [cytosol] + H2O [cytosol] => ADP [cytosol] + Cadmium [periplasm] + H+ [cytosol] + phosphate [cytosol] | several | - | - | -
cadmium transport out via antiport, reversible, periplasmatic | Cadmium [cytosol] + H+ [periplasm] + potassium [periplasm] <=> Cadmium [periplasm] + H+ [cytosol] + potassium [cytosol] | several | - | - | -
Cadmium diffusion extracellular to periplasm | Cadmium [extracellular space] <=> Cadmium [periplasm] | several | - | - | -
potassium transport via uniport reversible (facilitated diffusion), periplasmatic | potassium [periplasm] <=> potassium [cytosol] | several | - | - | -
potassium proton antiporter irreversible, periplasmatic | H+ [periplasm] + potassium [cytosol] => H+ [cytosol] + potassium [periplasm] | several | - | - | -
potassium diffusion extracellular to periplasm | potassium [extracellular space] <=> potassium [periplasm] | several | - | - | -
ZN2t4, periplasmatic | H+ [periplasm] + potassium [periplasm] + Zinc [cytosol] <=> H+ [cytosol] + potassium [cytosol] + Zinc [periplasm] | several | - | - | -
Zinc diffusion extracellular to periplasm | Zinc [extracellular space] <=> Zinc [periplasm] | several | - | - | -
zinc transport via ABC system, periplasmatic | ATP [cytosol] + H2O [cytosol] + Zinc [periplasm] => ADP [cytosol] + H+ [cytosol] + phosphate [cytosol] + Zinc [cytosol] | several | 3.6.3.5 | - | -
Citrate diffusion extracellular to periplasm | Citrate [extracellular space] <=> Citrate [periplasm] | several | - | - | -
iron (III) dicitrate transport via ABC system, periplasmatic | ATP [cytosol] + 2 Citrate [periplasm] + Fe3+ [periplasm] + H2O [cytosol] => ADP [cytosol] + 2 Citrate [cytosol] + Fe3+ [cytosol] + H+ [cytosol] + phosphate [cytosol] | several | - | - | -
Chloride diffusion extracellular to periplasm | Chloride [extracellular space] <=> Chloride [periplasm] | several | - | - | -
Major Facilitator(MFS) TCDB:2.A.1.14.6, periplasmatic | Chloride [periplasm] <=> Chloride [cytosol] | several | - | - | -
carbon dioxide diffusion extracellular to periplasm | CO2 [extracellular space] <=> CO2 [periplasm] | several | - | - | -
CO2 Transporter via Diffusion, periplasmatic | CO2 [periplasm] <=> CO2 [cytosol] | several | - | - | -
Co2+ diffusion extracellular to periplasm | Co2+ [extracellular space] <=> Co2+ [periplasm] | several | - | - | -
cobalt transport in/out via permease (no H+), periplasmatic | Co2+ [cytosol] <=> Co2+ [periplasm] | several | - | - | -
chromate transport out via proton antiport, periplasmatic | chromate [cytosol] + H+ [periplasm] <=> chromate [periplasm] + H+ [cytosol] | several | - | - | -
chromate diffusion extracellular to periplasm | chromate [extracellular space] <=> chromate [periplasm] | several | - | - | -
Cu2+ diffusion extracellular to periplasm | Cu2+ [extracellular space] <=> Cu2+ [periplasm] | several | - | - | -
Copper transport via ABC system, periplasmatic | ATP [cytosol] + Cu2+ [periplasm] + H2O [cytosol] => ADP [cytosol] + Cu2+ [cytosol] + H+ [cytosol] + phosphate [cytosol] | several | - | - | -
Copper export via ATPase, periplasmatic | ATP [cytosol] + Cu2+ [cytosol] + H2O [cytosol] => ADP [cytosol] + Cu2+ [periplasm] + H+ [cytosol] + phosphate [cytosol] | several | - | - | -
Cytidine diffusion extracellular to periplasm | Cytidine [extracellular space] <=> Cytidine [periplasm] | several | - | - | -
Cytidine Transport in via Proton Symport, Reversible, periplasmatic | Cytidine [periplasm] + H+ [periplasm] <=> Cytidine [cytosol] + H+ [cytosol] | several | - | - | -
2-deoxyadenosine diffusion extracellular to periplasm | 2-deoxyadenosine [extracellular space] <=> 2-deoxyadenosine [periplasm] | several | - | - | -
deoxyadenosine transport in via proton symport reversible, periplasmatic | 2-deoxyadenosine [periplasm] + H+ [periplasm] <=> 2-deoxyadenosine [cytosol] + H+ [cytosol] | several | - | - | -
Deoxycytidine diffusion extracellular to periplasm | Deoxycytidine [extracellular space] <=> Deoxycytidine [periplasm] | several | - | - | -
deoxycytidine transport in via proton symport reversible, periplasmatic | Deoxycytidine [periplasm] + H+ [periplasm] <=> Deoxycytidine [cytosol] + H+ [cytosol] | several | - | - | -
Deoxyguanosine diffusion extracellular to periplasm | Deoxyguanosine [extracellular space] <=> Deoxyguanosine [periplasm] | several | - | - | -
deoxyguanosine transport in via proton symport, periplasmatic | Deoxyguanosine [periplasm] + H+ [periplasm] => Deoxyguanosine [cytosol] + H+ [cytosol] | several | - | - | -
Deoxyinosine diffusion extracellular to periplasm | Deoxyinosine [extracellular space] <=> Deoxyinosine [periplasm] | several | - | - | -
deoxyinosine transport in via proton symport, periplasmatic | Deoxyinosine [periplasm] + H+ [periplasm] => Deoxyinosine [cytosol] + H+ [cytosol] | several | - | - | -
Deoxyuridine diffusion extracellular to periplasm | Deoxyuridine [extracellular space] <=> Deoxyuridine [periplasm] | several | - | - | -
deoxyuridine transport in via proton symport, periplasmatic | Deoxyuridine [periplasm] + H+ [periplasm] => Deoxyuridine [cytosol] + H+ [cytosol] | several | - | - | -
Fe2+ diffusion extracellular to periplasm | Fe2+ [extracellular space] <=> Fe2+ [periplasm] | several | - | - | -
iron (II) transport via ABC system, periplasmatic | ATP [cytosol] + Fe2+ [periplasm] + H2O [cytosol] => ADP [cytosol] + Fe2+ [cytosol] + H+ [cytosol] + phosphate [cytosol] | several | - | - | -
Fe3+ diffusion extracellular to periplasm | Fe3+ [extracellular space] <=> Fe3+ [periplasm] | several | - | - | -
iron (III) transport via ABC system, periplasmatic | ATP [cytosol] + Fe3+ [periplasm] + H2O [cytosol] => ADP [cytosol] + Fe3+ [cytosol] + H+ [cytosol] + phosphate [cytosol] | several | 3.6.3.30 | - | -
Folate diffusion extracellular to periplasm | Folate [extracellular space] <=> Folate [periplasm] | several | - | - | -
FOLt, periplasmatic | Folate [periplasm] + H+ [periplasm] <=> Folate [cytosol] + H+ [cytosol] | several | - | - | -
Formate diffusion extracellular to periplasm | Formate [extracellular space] <=> Formate [periplasm] | several | - | - | -
formate transport in via proton symport, periplasmatic | Formate [periplasm] + H+ [periplasm] <=> Formate [cytosol] + H+ [cytosol] | several | - | - | -
Fumarate diffusion extracellular to periplasm | Fumarate [extracellular space] <=> Fumarate [periplasm] | several | - | - | -
fumarate irreversible transport via symport, periplasmatic | Fumarate [periplasm] + H+ [periplasm] => Fumarate [cytosol] + H+ [cytosol] | several | - | - | -
galacturonate transport in via proton symport, periplasmatic | D-Galacturonate [cytosol] + H+ [cytosol] <=> D-Galacturonate [periplasm] + H+ [periplasm] | several | - | - | -
D-Galacturonate diffusion extracellular to periplasm | D-Galacturonate [extracellular space] <=> D-Galacturonate [periplasm] | several | - | - | -
D-glucuronate diffusion extracellular to periplasm | D-glucuronate [extracellular space] <=> D-glucuronate [periplasm] | several | - | - | -
glucuronate transport in via proton symport, periplasmatic | D-glucuronate [periplasm] + H+ [periplasm] <=> D-glucuronate [cytosol] + H+ [cytosol] | several | - | - | -
D-glucose diffusion extracellular to periplasm | D-glucose [extracellular space] <=> D-glucose [periplasm] | several | - | - | -
D-glucose transport via ABC system, periplasmatic | ATP [cytosol] + D-glucose [periplasm] + H2O [cytosol] => ADP [cytosol] + D-glucose [cytosol] + H+ [cytosol] + phosphate [cytosol] | several | 3.6.3.17 | - | -
Glycerol 3-phosphate diffusion extracellular to periplasm | Glycerol 3-phosphate [extracellular space] <=> Glycerol 3-phosphate [periplasm] | several | - | - | -
glycerol-3-phosphate transport in via proton symport, periplasmatic | Glycerol 3-phosphate [periplasm] + H+ [periplasm] <=> Glycerol 3-phosphate [cytosol] + H+ [cytosol] | several | - | - | -
Glycerol diffusion extracellular to periplasm | Glycerol [extracellular space] <=> Glycerol [periplasm] | several | - | - | -
Glycerol Transport via Channel, periplasmatic | Glycerol [cytosol] <=> Glycerol [periplasm] | several | - | - | -
Guanosine diffusion extracellular to periplasm | Guanosine [extracellular space] <=> Guanosine [periplasm] | several | - | - | -
Guanosine Transport in via Proton Symport Reversible, periplasmatic | Guanosine [periplasm] + H+ [periplasm] <=> Guanosine [cytosol] + H+ [cytosol] | several | - | - | -
Oxidized glutathione diffusion extracellular to periplasm | Oxidized glutathione [extracellular space] <=> Oxidized glutathione [periplasm] | several | - | - | -
oxidized glutathione irreversible uniport, periplasmatic | Oxidized glutathione [periplasm] => Oxidized glutathione [cytosol] | several | - | - | -
Water diffusion extracellular to periplasm | H2O [extracellular space] <=> H2O [periplasm] | several | - | - | -
H2O Transport via Diffusion, periplasmatic | H2O [periplasm] <=> H2O [cytosol] | several | - | - | -
Mercury (Hg+2) ABC transporter, periplasmatic | ATP [cytosol] + H2O [cytosol] + Hg2+ [cytosol] => ADP [cytosol] + H+ [cytosol] + Hg2+ [periplasm] + phosphate [cytosol] | several | - | - | -
Hg2+ diffusion extracellular to periplasm | Hg2+ [extracellular space] <=> Hg2+ [periplasm] | several | - | - | -
proton diffusion extracellular to periplasm | H+ [extracellular space] <=> H+ [periplasm] | several | - | - | -
Indole diffusion extracellular to periplasm | Indole [extracellular space] <=> Indole [periplasm] | several | - | - | -
Indole transport via proton symport, reversible, periplasmatic | H+ [periplasm] + Indole [periplasm] <=> H+ [cytosol] + Indole [cytosol] | several | - | - | -
Inosine diffusion extracellular to periplasm | Inosine [extracellular space] <=> Inosine [periplasm] | several | - | - | -
Inosine Transport in via Proton Symport, Reversible, periplasmatic | H+ [periplasm] + Inosine [periplasm] <=> H+ [cytosol] + Inosine [cytosol] | several | - | - | -
D-lactate diffusion extracellular to periplasm | D-lactate [extracellular space] <=> D-lactate [periplasm] | several | - | - | -
D-Lactate Transport via Proton Symport, periplasmatic | H+ [periplasm] + D-lactate [periplasm] <=> H+ [cytosol] + D-lactate [cytosol] | several | - | - | -
L-leucine diffusion extracellular to periplasm | L-leucine [extracellular space] <=> L-leucine [periplasm] | several | - | - | -
L-leucine reversible transport via proton symport, periplasmatic | H+ [periplasm] + L-leucine [periplasm] <=> H+ [cytosol] + L-leucine [cytosol] | several | - | - | -
L-Methionine Sulfoxide diffusion extracellular to periplasm | L-Methionine Sulfoxide [extracellular space] <=> L-Methionine Sulfoxide [periplasm] | several | - | - | -
L-methionine S-oxide transport via ABC system, periplasmatic | ATP [cytosol] + H2O [cytosol] + L-Methionine Sulfoxide [periplasm] => ADP [cytosol] + H+ [cytosol] + L-Methionine Sulfoxide [cytosol] + phosphate [cytosol] | several | - | - | -
magnesium diffusion extracellular to periplasm | magnesium [extracellular space] <=> magnesium [periplasm] | several | - | - | -
magnesium transport via ABC system, periplasmatic | ATP [cytosol] + H2O [cytosol] + magnesium [periplasm] => ADP [cytosol] + H+ [cytosol] + magnesium [cytosol] + phosphate [cytosol] | several | - | - | -
magnesium transport in/out via permease (no H+), periplasmatic | magnesium [cytosol] <=> magnesium [periplasm] | several | - | - | -
Mn2+ diffusion extracellular to periplasm | Mn2+ [extracellular space] <=> Mn2+ [periplasm] | several | - | - | -
manganese transport in via proton symport, periplasmatic | H+ [periplasm] + Mn2+ [periplasm] => H+ [cytosol] + Mn2+ [cytosol] | several | - | - | -
Menaquinone 7 diffusion extracellular to periplasm | Menaquinone 7 [extracellular space] <=> Menaquinone 7 [periplasm] | several | - | - | -
Menaquinone secretion (menaquinone 7), periplasmatic | Menaquinone 7 [periplasm] => Menaquinone 7 [cytosol] | several | - | - | -
Sodium diffusion extracellular to periplasm | Sodium [extracellular space] <=> Sodium [periplasm] | several | - | - | -
Nicotinic acid transport by proton symport reversible, periplasmatic | H+ [cytosol] + Nicotinate [cytosol] <=> H+ [periplasm] + Nicotinate [periplasm] | several | - | - | -
Nicotinate diffusion extracellular to periplasm | Nicotinate [extracellular space] <=> Nicotinate [periplasm] | several | - | - | -
Sodium Proton Antiporter (H:Na Is 1:1), periplasmatic | H+ [periplasm] + Sodium [cytosol] <=> H+ [cytosol] + Sodium [periplasm] | several | - | - | -
Transport of Ammonium ion, periplasmatic | Ammonium [periplasm] <=> Ammonium [cytosol] | several | - | - | -
Ammonium diffusion extracellular to periplasm | Ammonium [extracellular space] <=> Ammonium [periplasm] | several | - | - | -
O2 transport in via diffusion, periplasmatic | O2 [periplasm] => O2 [cytosol] | several | - | - | -
O2 diffusion extracellular to periplasm | O2 [extracellular space] <=> O2 [periplasm] | several | - | - | -
octadecanoate (n-C18:0) diffusion extracellular to periplasm | octadecanoate (n-C18:0) [extracellular space] <=> octadecanoate (n-C18:0) [periplasm] | several | - | - | -
Octadecanoate transport via proton symport, periplasmatic | H+ [periplasm] + octadecanoate (n-C18:0) [periplasm] => H+ [cytosol] + octadecanoate (n-C18:0) [cytosol] | several | - | - | -
Lead diffusion extracellular to periplasm | Lead [extracellular space] <=> Lead [periplasm] | several | - | - | -
Lead (Pb+2) ABC transporter, periplasmatic | ATP [cytosol] + H2O [cytosol] + Lead [cytosol] => ADP [cytosol] + H+ [cytosol] + Lead [periplasm] + phosphate [cytosol] | several | - | - | -
Protoheme diffusion extracellular to periplasm | Protoheme [extracellular space] <=> Protoheme [periplasm] | several | - | - | -
Heme transport via ABC system, periplasmatic | ATP [cytosol] + H2O [cytosol] + Protoheme [periplasm] => ADP [cytosol] + H+ [cytosol] + Protoheme [cytosol] + phosphate [cytosol] | several | - | - | -
Transport of Orthophosphate, periplasmatic | H+ [periplasm] + phosphate [periplasm] <=> H+ [cytosol] + phosphate [cytosol] | several | - | - | -
hydrogenphosphate diffusion extracellular to periplasm | phosphate [extracellular space] <=> phosphate [periplasm] | several | - | - | -
Diphosphate export via proton symport, periplasmatic | H+ [cytosol] + Diphosphate [cytosol] => H+ [periplasm] + Diphosphate [periplasm] | several | - | - | -
Diphosphate diffusion extracellular to periplasm | Diphosphate [extracellular space] <=> Diphosphate [periplasm] | several | - | - | -
Putrescine diffusion extracellular to periplasm | Putrescine [extracellular space] <=> Putrescine [periplasm] | several | - | - | -
Putrescine-ABC transport, periplasmatic | ATP [cytosol] + H2O [cytosol] + Putrescine [periplasm] => ADP [cytosol] + H+ [cytosol] + phosphate [cytosol] + Putrescine [cytosol] | several | 3.6.3.31 | - | -
Riboflavin diffusion extracellular to periplasm | Riboflavin [extracellular space] <=> Riboflavin [periplasm] | several | - | - | -
riboflavin transport in via proton symport reversible, periplasmatic | H+ [periplasm] + Riboflavin [periplasm] <=> H+ [cytosol] + Riboflavin [cytosol] | several | - | - | -
L-Rhamnose diffusion extracellular to periplasm | L-Rhamnose [extracellular space] <=> L-Rhamnose [periplasm] | several | - | - | -
L-rhamnose transport via proton symport, periplasmatic | H+ [periplasm] + L-Rhamnose [periplasm] <=> H+ [cytosol] + L-Rhamnose [cytosol] | several | - | - | -
L-serine diffusion extracellular to periplasm | L-serine [extracellular space] <=> L-serine [periplasm] | several | - | - | -
L-serine reversible transport via proton symport, periplasmatic | H+ [periplasm] + L-serine [periplasm] <=> H+ [cytosol] + L-serine [cytosol] | several | - | - | -
Siroheme diffusion extracellular to periplasm | Siroheme [extracellular space] <=> Siroheme [periplasm] | several | - | - | -
Siroheme transport via ABC system, periplasmatic | ATP [cytosol] + H2O [cytosol] + Siroheme [periplasm] => ADP [cytosol] + H+ [cytosol] + phosphate [cytosol] + Siroheme [cytosol] | several | - | - | -
sulfate diffusion extracellular to periplasm | sulfate [extracellular space] <=> sulfate [periplasm] | several | - | - | -
sulfate transport in via proton symport, periplasmatic | H+ [periplasm] + sulfate [periplasm] <=> H+ [cytosol] + sulfate [cytosol] | several | - | - | -
Spermidine diffusion extracellular to periplasm | Spermidine [extracellular space] <=> Spermidine [periplasm] | several | - | - | -
spermidine transport via ABC system, periplasmatic | ATP [cytosol] + H2O [cytosol] + Spermidine [periplasm] => ADP [cytosol] + H+ [cytosol] + phosphate [cytosol] + Spermidine [cytosol] | several | 3.6.3.31 | - | -
Succinate diffusion extracellular to periplasm | Succinate [extracellular space] <=> Succinate [periplasm] | several | - | - | -
succinate transport via proton symport, periplasmatic | H+ [periplasm] + Succinate [periplasm] <=> H+ [cytosol] + Succinate [cytosol] | several | - | - | -
Thiamin diffusion extracellular to periplasm | Thiamin [extracellular space] <=> Thiamin [periplasm] | several | - | - | -
thiamine transport via ABC system, periplasmatic | ATP [cytosol] + H2O [cytosol] + Thiamin [periplasm] => ADP [cytosol] + H+ [cytosol] + phosphate [cytosol] + Thiamin [cytosol] | several | - | - | -
Thymidine diffusion extracellular to periplasm | Thymidine [extracellular space] <=> Thymidine [periplasm] | several | - | - | -
Thymidine Transport in via Proton Symport Reversible, periplasmatic | H+ [periplasm] + Thymidine [periplasm] <=> H+ [cytosol] + Thymidine [cytosol] | several | - | - | -
L-tryptophan diffusion extracellular to periplasm | L-tryptophan [extracellular space] <=> L-tryptophan [periplasm] | several | - | - | -
L-tryptophan reversible transport via proton symport, periplasmatic | H+ [periplasm] + L-tryptophan [periplasm] <=> H+ [cytosol] + L-tryptophan [cytosol] | several | - | - | -
tetradecanoate (n-C14:0) diffusion extracellular to periplasm | tetradecanoate (n-C14:0) [extracellular space] <=> tetradecanoate (n-C14:0) [periplasm] | several | - | - | -
Tetradecanoate transport via proton symport, periplasmatic | H+ [periplasm] + tetradecanoate (n-C14:0) [periplasm] => H+ [cytosol] + tetradecanoate (n-C14:0) [cytosol] | several | - | - | -
Uridine diffusion extracellular to periplasm | Uridine [extracellular space] <=> Uridine [periplasm] | several | - | - | -
Uridine Transport in via Proton Symport Reversible, periplasmatic | H+ [periplasm] + Uridine [periplasm] <=> H+ [cytosol] + Uridine [cytosol] | several | - | - | -
aldehydo-D-xylose diffusion extracellular to periplasm | aldehydo-D-xylose [extracellular space] <=> aldehydo-D-xylose [periplasm] | several | - | - | -
D-Xylose Reversible Transport, periplasmatic | aldehydo-D-xylose [periplasm] <=> aldehydo-D-xylose [cytosol] | several | - | - | -